# Valine, leucine and isoleucine biosynthesis - Enterobacter asburiae L1
KEGG pathway eau00290
Organism: Enterobacter asburiae L1 (Prokaryotes > Bacteria > Enterobacteria > Enterobacter)
Genes are placed on KEGG's reference pathway by orthology. The organism may not use every step.
Class: Metabolism > Amino acid metabolism

## Valine/isoleucine biosynthesis, pyruvate => valine / 2-oxobutanoate => isoleucine (module M00019, complete in this genome)
Step 1: Pyruvate => (S)-2-Acetolactate. (S)-2-Acetolactate + CO2 <=> 2 Pyruvate (R00226, EC 2.2.1.6). Catalysed by acetolactate synthase I/II/III large subunit: DI57_12990, DI57_14985, DI57_18320, DI57_19215; acetolactate synthase I/III small subunit: ilvH (DI57_14980), DI57_18315; acetolactate synthase II small subunit: ilvM (DI57_19220).
Step 2: (S)-2-Acetolactate <=> 3-Hydroxy-3-methyl-2-oxobutanoic acid (R05071, EC 1.1.1.86). Catalysed by ketol-acid reductoisomerase: DI57_19245.
Step 3: 3-Hydroxy-3-methyl-2-oxobutanoic acid <=> (R)-2,3-Dihydroxy-3-methylbutanoate. (R)-2,3-Dihydroxy-3-methylbutanoate + NADP+ <=> 3-Hydroxy-3-methyl-2-oxobutanoic acid + NADPH + H+ (R04440, EC 1.1.1.86). Catalysed by ketol-acid reductoisomerase: DI57_19245.
Alternative to steps 2-3: (S)-2-Acetolactate => (R)-2,3-Dihydroxy-3-methylbutanoate. (R)-2,3-Dihydroxy-3-methylbutanoate + NADP+ <=> (S)-2-Acetolactate + NADPH + H+ (R04439, EC 1.1.1.86). Catalysed by ketol-acid reductoisomerase: DI57_19245.
Step 4: (R)-2,3-Dihydroxy-3-methylbutanoate => 3-Methyl-2-oxobutanoic acid. (R)-2,3-Dihydroxy-3-methylbutanoate <=> 3-Methyl-2-oxobutanoic acid + H2O (R04441, EC 4.2.1.9). Catalysed by dihydroxy-acid dehydratase: DI57_19230.
Step 5: 3-Methyl-2-oxobutanoic acid => L-Valine. L-Valine + 2-Oxoglutarate <=> 3-Methyl-2-oxobutanoic acid + L-Glutamate (R01214, EC 2.6.1.42). Catalysed by branched-chain amino acid aminotransferase: DI57_19225.
Step 6: New starting compound: 2-Oxobutanoate => (S)-2-Aceto-2-hydroxybutanoate. Pyruvate + 2-Oxobutanoate <=> (S)-2-Aceto-2-hydroxybutanoate + CO2 (R08648, EC 2.2.1.6). Catalysed by acetolactate synthase I/II/III large subunit: DI57_12990, DI57_14985, DI57_18320, DI57_19215; acetolactate synthase I/III small subunit: ilvH, DI57_18315; acetolactate synthase II small subunit: ilvM.
Step 7: (S)-2-Aceto-2-hydroxybutanoate <=> (R)-3-Hydroxy-3-methyl-2-oxopentanoate (R05069, EC 1.1.1.86). Catalysed by ketol-acid reductoisomerase: DI57_19245.
Step 8: (R)-3-Hydroxy-3-methyl-2-oxopentanoate <=> (R)-2,3-Dihydroxy-3-methylpentanoate. (R)-2,3-Dihydroxy-3-methylpentanoate + NADP+ <=> (R)-3-Hydroxy-3-methyl-2-oxopentanoate + NADPH + H+ (R05068, EC 1.1.1.86). Catalysed by ketol-acid reductoisomerase: DI57_19245.
Step 9: (R)-2,3-Dihydroxy-3-methylpentanoate => (S)-3-Methyl-2-oxopentanoic acid. (R)-2,3-Dihydroxy-3-methylpentanoate <=> (S)-3-Methyl-2-oxopentanoic acid + H2O (R05070, EC 4.2.1.9). Catalysed by dihydroxy-acid dehydratase: DI57_19230.
Step 10: (S)-3-Methyl-2-oxopentanoic acid => L-Isoleucine. L-Isoleucine + 2-Oxoglutarate <=> (S)-3-Methyl-2-oxopentanoic acid + L-Glutamate (R02199, EC 2.6.1.42). Catalysed by branched-chain amino acid aminotransferase: DI57_19225.

## Leucine biosynthesis, 2-oxoisovalerate => 2-oxoisocaproate (module M00432, complete in this genome)
Step 1: 3-Methyl-2-oxobutanoic acid + Acetyl-CoA => alpha-Isopropylmalate. alpha-Isopropylmalate + CoA <=> Acetyl-CoA + 3-Methyl-2-oxobutanoic acid + H2O (R01213, EC 2.3.3.13). Catalysed by 2-isopropylmalate synthase: DI57_01850, DI57_14995.
Step 2: alpha-Isopropylmalate <=> (2R,3S)-3-Isopropylmalate. alpha-Isopropylmalate <=> 2-Isopropylmaleate + H2O (R03968, EC 4.2.1.33). Catalysed by 3-isopropylmalate/(R)-2-methylmalate dehydratase large subunit: DI57_15005; 3-isopropylmalate/(R)-2-methylmalate dehydratase small subunit: leuD (DI57_15010). Then: (2R,3S)-3-Isopropylmalate <=> 2-Isopropylmaleate + H2O (R04001, EC 4.2.1.33). Catalysed by 3-isopropylmalate/(R)-2-methylmalate dehydratase large subunit: DI57_15005; 3-isopropylmalate/(R)-2-methylmalate dehydratase small subunit: leuD.
Step 3: (2R,3S)-3-Isopropylmalate => 4-Methyl-2-oxopentanoate. (2R,3S)-3-Isopropylmalate + NAD+ <=> (2S)-2-Isopropyl-3-oxosuccinate + NADH + H+ (R04426, EC 1.1.1.85). Catalysed by 3-isopropylmalate dehydrogenase: DI57_15000. Then: 4-Methyl-2-oxopentanoate + CO2 <=> (2S)-2-Isopropyl-3-oxosuccinate (R01652). Non-enzymatic.

## Isoleucine biosynthesis, pyruvate => 2-oxobutanoate (module M00535, partly present)
Step 1: Pyruvate => (R)-2-Methylmalate. Reaction R07399. No gene is listed for this step.
Step 2: (R)-2-Methylmalate => 2-Methylmaleate. (R)-2-Methylmalate <=> 2-Methylmaleate + H2O (R03896, EC 4.2.1.35). Catalysed by 3-isopropylmalate/(R)-2-methylmalate dehydratase large subunit: DI57_15005; 3-isopropylmalate/(R)-2-methylmalate dehydratase small subunit: leuD.
Step 3: 2-Methylmaleate => D-erythro-3-Methylmalate. 2-Methylmaleate + H2O <=> D-erythro-3-Methylmalate (R03898, EC 4.2.1.35). Catalysed by 3-isopropylmalate/(R)-2-methylmalate dehydratase large subunit: DI57_15005; 3-isopropylmalate/(R)-2-methylmalate dehydratase small subunit: leuD.
Step 4: D-erythro-3-Methylmalate => 2-Oxobutanoate. 2-Oxobutanoate + CO2 + NADH + H+ <=> D-erythro-3-Methylmalate + NAD+ (R00994, EC 1.1.1.85). Catalysed by 3-isopropylmalate dehydrogenase: DI57_15000.

## Further reactions
L-Threonine => 2-Oxobutanoate. L-Threonine <=> 2-Oxobutanoate + Ammonia (R00996, EC 4.3.1.19). Catalysed by threonine dehydratase: DI57_19235, DI57_21315.
3-Methyl-2-oxobutanoic acid <=> L-Valine. L-Valine + Pyruvate <=> 3-Methyl-2-oxobutanoic acid + L-Alanine (R01215, EC 2.6.1.66). Catalysed by valine--pyruvate aminotransferase: avtA (DI57_17720); alanine-synthesizing transaminase: DI57_03720.
L-Leucine <=> 4-Methyl-2-oxopentanoate. L-Leucine + 2-Oxoglutarate <=> 4-Methyl-2-oxopentanoate + L-Glutamate (R01090, EC 2.6.1.42). Catalysed by branched-chain amino acid aminotransferase: DI57_19225.

## Compounds on the reference map, across all species
Pyruvate; Acetyl-CoA; 2-Oxobutanoate; L-Leucine; 3-Methyl-2-oxobutanoic acid; L-Valine; L-Threonine; 4-Methyl-2-oxopentanoate; L-Isoleucine; (S)-3-Methyl-2-oxopentanoic acid; 2-Methylmaleate; alpha-Isopropylmalate; (R)-2-Methylmalate; 2-Isopropylmaleate; 3-Hydroxy-3-methyl-2-oxobutanoic acid; (2S)-2-Isopropyl-3-oxosuccinate; (R)-2,3-Dihydroxy-3-methylbutanoate; (2R,3S)-3-Isopropylmalate; (S)-2-Aceto-2-hydroxybutanoate; (R)-2,3-Dihydroxy-3-methylpentanoate; (S)-2-Acetolactate; D-erythro-3-Methylmalate; (R)-3-Hydroxy-3-methyl-2-oxopentanoate

## Modules complete in this genome
Valine/isoleucine biosynthesis, pyruvate => valine / 2-oxobutanoate => isoleucine (M00019)
Isoleucine biosynthesis, threonine => 2-oxobutanoate => isoleucine (M00570)
Leucine biosynthesis, 2-oxoisovalerate => 2-oxoisocaproate (M00432)

## Related pathways
Glycine, serine and threonine metabolism; Valine, leucine and isoleucine degradation; Pyruvate metabolism
